# Fatty acid degradation - Haloterrigena salifodinae
KEGG pathway hsal00071
Organism: Haloterrigena salifodinae (Prokaryotes > Archaea > Methanobacteriota > Haloterrigena)
Projected from a reference pathway through KEGG orthologs, so not all of it need apply to this organism.
Class: Metabolism > Lipid metabolism

beta-Oxidation (module M00087, partly present)
1. Palmitoyl-CoA => trans-Hexadec-2-enoyl-CoA. Palmitoyl-CoA + FAD <=> trans-Hexadec-2-enoyl-CoA + FADH2 (R01279, EC 1.3.8.7). Catalysed by acyl-CoA dehydrogenase: JMJ58_04225, JMJ58_09300, JMJ58_17140.
2. trans-Hexadec-2-enoyl-CoA <=> (S)-3-Hydroxyhexadecanoyl-CoA. Reaction R04738. No gene is listed for this step.
3. (S)-3-Hydroxyhexadecanoyl-CoA <=> 3-Oxopalmitoyl-CoA. Reaction R04737. No gene is listed for this step.
4. 3-Oxopalmitoyl-CoA <=> Tetradecanoyl-CoA + Acetyl-CoA. Tetradecanoyl-CoA + Acetyl-CoA <=> CoA + 3-Oxopalmitoyl-CoA (R03991, EC 2.3.1.16). Catalysed by acetyl-CoA acyltransferase: JMJ58_01525, JMJ58_07245, JMJ58_17150.
5. Tetradecanoyl-CoA => trans-Tetradec-2-enoyl-CoA. Tetradecanoyl-CoA + FAD <=> trans-Tetradec-2-enoyl-CoA + FADH2 (R03990, EC 1.3.8.7). Catalysed by acyl-CoA dehydrogenase: JMJ58_04225, JMJ58_09300, JMJ58_17140.
6. trans-Tetradec-2-enoyl-CoA <=> (S)-3-Hydroxytetradecanoyl-CoA. Reaction R04740. No gene is listed for this step.
7. (S)-3-Hydroxytetradecanoyl-CoA <=> 3-Oxotetradecanoyl-CoA. Reaction R04739. No gene is listed for this step.
8. 3-Oxotetradecanoyl-CoA <=> Lauroyl-CoA + Acetyl-CoA. Lauroyl-CoA + Acetyl-CoA <=> CoA + 3-Oxotetradecanoyl-CoA (R03858, EC 2.3.1.16). Catalysed by acetyl-CoA acyltransferase: JMJ58_01525, JMJ58_07245, JMJ58_17150.
9. Lauroyl-CoA => 2-trans-Dodecenoyl-CoA. Lauroyl-CoA + FAD <=> 2-trans-Dodecenoyl-CoA + FADH2 (R03857, EC 1.3.8.7). Catalysed by acyl-CoA dehydrogenase: JMJ58_04225, JMJ58_09300, JMJ58_17140.
10. 2-trans-Dodecenoyl-CoA <=> (S)-3-Hydroxydodecanoyl-CoA. Reaction R04170. No gene is listed for this step.
11. (S)-3-Hydroxydodecanoyl-CoA <=> 3-Oxododecanoyl-CoA. Reaction R04741. No gene is listed for this step.
12. 3-Oxododecanoyl-CoA <=> Decanoyl-CoA + Acetyl-CoA. Decanoyl-CoA + Acetyl-CoA <=> CoA + 3-Oxododecanoyl-CoA (R04742, EC 2.3.1.16). Catalysed by acetyl-CoA acyltransferase: JMJ58_01525, JMJ58_07245, JMJ58_17150.
13. Decanoyl-CoA => trans-Dec-2-enoyl-CoA. Decanoyl-CoA + FAD <=> trans-Dec-2-enoyl-CoA + FADH2 (R04754, EC 1.3.8.7). Catalysed by acyl-CoA dehydrogenase: JMJ58_04225, JMJ58_09300, JMJ58_17140.
14. trans-Dec-2-enoyl-CoA <=> (S)-Hydroxydecanoyl-CoA. Reaction R04744. No gene is listed for this step.
15. (S)-Hydroxydecanoyl-CoA <=> 3-Oxodecanoyl-CoA. Reaction R04743. No gene is listed for this step.
16. 3-Oxodecanoyl-CoA <=> Octanoyl-CoA + Acetyl-CoA. Octanoyl-CoA + Acetyl-CoA <=> CoA + 3-Oxodecanoyl-CoA (R03778, EC 2.3.1.16). Catalysed by acetyl-CoA acyltransferase: JMJ58_01525, JMJ58_07245, JMJ58_17150.
17. Octanoyl-CoA => trans-Oct-2-enoyl-CoA. Octanoyl-CoA + FAD <=> trans-Oct-2-enoyl-CoA + FADH2 (R03777, EC 1.3.8.7). Catalysed by acyl-CoA dehydrogenase: JMJ58_04225, JMJ58_09300, JMJ58_17140.
18. trans-Oct-2-enoyl-CoA <=> (S)-3-Hydroxyoctanoyl-CoA. Reaction R04746. No gene is listed for this step.
19. (S)-3-Hydroxyoctanoyl-CoA <=> 3-Oxooctanoyl-CoA. Reaction R04745. No gene is listed for this step.
20. 3-Oxooctanoyl-CoA <=> Hexanoyl-CoA + Acetyl-CoA. Hexanoyl-CoA + Acetyl-CoA <=> CoA + 3-Oxooctanoyl-CoA (R04747, EC 2.3.1.16). Catalysed by acetyl-CoA acyltransferase: JMJ58_01525, JMJ58_07245, JMJ58_17150.
21. Hexanoyl-CoA => trans-Hex-2-enoyl-CoA. Hexanoyl-CoA + FAD <=> trans-Hex-2-enoyl-CoA + FADH2 (R04751, EC 1.3.8.7). Catalysed by acyl-CoA dehydrogenase: JMJ58_04225, JMJ58_09300, JMJ58_17140.
22. trans-Hex-2-enoyl-CoA <=> (S)-Hydroxyhexanoyl-CoA. Reaction R04749. No gene is listed for this step.
23. (S)-Hydroxyhexanoyl-CoA <=> 3-Oxohexanoyl-CoA. Reaction R04748. No gene is listed for this step.
24. 3-Oxohexanoyl-CoA <=> Butanoyl-CoA + Acetyl-CoA. Acetyl-CoA + Butanoyl-CoA <=> CoA + 3-Oxohexanoyl-CoA (R01177, EC 2.3.1.16, 2.3.1.9). Catalysed by acetyl-CoA C-acetyltransferase: JMJ58_00015, JMJ58_02410, JMJ58_04475, JMJ58_15280, JMJ58_17670, JMJ58_19750, JMJ58_22090; acetyl-CoA acyltransferase: JMJ58_01525, JMJ58_07245, JMJ58_17150.
25. Butanoyl-CoA => Crotonoyl-CoA. Butanoyl-CoA + FAD <=> FADH2 + Crotonoyl-CoA (R01175, EC 1.3.8.7). Catalysed by acyl-CoA dehydrogenase: JMJ58_04225, JMJ58_09300, JMJ58_17140.
26. Crotonoyl-CoA <=> (S)-3-Hydroxybutanoyl-CoA. Reaction R03026. No gene is listed for this step.
27. (S)-3-Hydroxybutanoyl-CoA <=> Acetoacetyl-CoA. Reaction R01975. No gene is listed for this step.
28. Acetoacetyl-CoA <=> Acetyl-CoA. 2 Acetyl-CoA <=> CoA + Acetoacetyl-CoA (R00238, EC 2.3.1.16, 2.3.1.9). Catalysed by acetyl-CoA C-acetyltransferase: JMJ58_00015, JMJ58_02410, JMJ58_04475, JMJ58_15280, JMJ58_17670, JMJ58_19750, JMJ58_22090; acetyl-CoA acyltransferase: JMJ58_01525, JMJ58_07245, JMJ58_17150.

Further reactions
- Hexadecanoic acid <=> Palmitoyl-CoA. ATP + Hexadecanoic acid + CoA <=> AMP + Palmitoyl-CoA + Diphosphate (R01280, EC 6.2.1.3). Catalysed by long-chain-fatty-acid---CoA ligase: JMJ58_00580, JMJ58_04110, JMJ58_07300, JMJ58_16045, JMJ58_18430.
- Glutaryl-CoA => Crotonoyl-CoA. Glutaryl-CoA + FAD <=> FADH2 + Crotonoyl-CoA + CO2 (R02487, EC 1.3.8.6). Catalysed by glutaryl-CoA dehydrogenase: JMJ58_06625.
- Primary alcohol <=> Aldehyde. Primary alcohol + NAD+ <=> Aldehyde + NADH + H+ (R00623, EC 1.1.1.1). Catalysed by alcohol dehydrogenase: JMJ58_08280, JMJ58_14105, JMJ58_17070.
- Aldehyde <=> Fatty acid. Aldehyde + NAD+ + H2O <=> Fatty acid + NADH + H+ (R00631, EC 1.2.1.3). Catalysed by aldehyde dehydrogenase (NAD+): JMJ58_02655, JMJ58_06495, JMJ58_06645, JMJ58_07395, JMJ58_12745, JMJ58_21465, JMJ58_23910.

Modules complete in this genome
- beta-Oxidation, acyl-CoA synthesis (M00086)
